Spermidine biosynthesis in Streptomyces tubercidicus

Class: Amine and polyamine biosynthesis. Proteins placed by automatic annotation (unreviewed entries).

Sub-pathway: spermidine from putrescine
Step 1 of 1: spermidine synthase (EC 2.5.1.16). Genes: speE2 (Stube_35350, A0A640UU45)
  S-adenosyl 3-(methylsulfanyl)propylamine + putrescine = S-methyl-5'-thioadenosine + spermidine + H(+) [RHEA:12721]
